Glycolysis in Saccharopolyspora shandongensis

Class: Carbohydrate degradation. Proteins placed by automatic annotation (unreviewed entries).

Sub-pathway: D-glyceraldehyde 3-phosphate and glycerone phosphate from D-glucose
Step 2 of 4: glucose-6-phosphate isomerase (EC 5.3.1.9). Genes: pgi (SAMN05216215_1001303, A0A1H2R706)
  alpha-D-glucose 6-phosphate = beta-D-fructose 6-phosphate [RHEA:11816]
Step 3 of 4: diphosphate--fructose-6-phosphate 1-phosphotransferase (EC 2.7.1.90). Genes: pfp (SAMN05216215_1009203, A0A1H3AQ59)
  beta-D-fructose 6-phosphate + diphosphate = beta-D-fructose 1,6-bisphosphate + phosphate + H(+) [RHEA:13613]
Step 4 of 4: fructose-bisphosphate aldolase (EC 4.1.2.13). Genes: SAMN05216215_1007133 (A0A1H2YRR6)
  beta-D-fructose 1,6-bisphosphate = D-glyceraldehyde 3-phosphate + dihydroxyacetone phosphate [RHEA:14729]

Sub-pathway: D-glyceraldehyde 3-phosphate from glycerone phosphate
Step 1 of 1: triose-phosphate isomerase (EC 5.3.1.1). Genes: tpiA (SAMN05216215_1001323, A0A1H2RAI1)
  D-glyceraldehyde 3-phosphate = dihydroxyacetone phosphate [RHEA:18585]

Sub-pathway: pyruvate from D-glyceraldehyde 3-phosphate
Step 2 of 5: phosphoglycerate kinase (EC 2.7.2.3). Genes: pgk (SAMN05216215_1001324, A0A1H2R9D5)
  (2R)-3-phosphoglycerate + ATP = (2R)-3-phospho-glyceroyl phosphate + ADP [RHEA:14801]
Step 3 of 5: phosphoglycerate mutase (2,3-diphosphoglycerate-dependent) (EC 5.4.2.11); phosphoglycerate mutase (2,3-diphosphoglycerate-independent) (EC 5.4.2.12). Genes: gpmA (SAMN05216215_102576, A0A1H3JAD5)
  (2R)-2-phosphoglycerate = (2R)-3-phosphoglycerate [RHEA:15901]
Step 4 of 5: phosphopyruvate hydratase (EC 4.2.1.11). Genes: eno (SAMN05216215_1012101, A0A1H3CPQ4)
  (2R)-2-phosphoglycerate = phosphoenolpyruvate + H2O [RHEA:10164]
Step 5 of 5: pyruvate kinase (EC 2.7.1.40). Genes: SAMN05216215_1003156 (A0A1H2TN57)
  pyruvate + ATP = phosphoenolpyruvate + ADP + H(+) [RHEA:18157]
